miR-204 (seed UCCCUUU)
Monodelphis domestica, TargetScanHuman 8.0

Members: mdo-miR-204 UUCCCUUUGUCAUCCUAUGCCU

Method: default predictions from seed matches in 3' UTRs; a lower score predicts stronger repression; sites lie in this species' sequence aligned to the human 3' UTR, and genes are matched by the human symbol

Cumulative weighted context++ score -0.4 or lower (43):
- FOXC1 (forkhead box C1)
- DNAJC13 (DnaJ heat shock protein family (Hsp40) member C13)
- AP1S2 (adaptor related protein complex 1 subunit sigma 2)
- TMOD3 (tropomodulin 3)
- VWA8 (von Willebrand factor A domain containing 8)
- CAMK2D (calcium/calmodulin dependent protein kinase II delta)
- RAB22A (RAB22A, member RAS oncogene family)
- TFAP2B (transcription factor AP-2 beta)
- SEPTIN11 (septin 11)
- LAMP1 (lysosome associated membrane protein 1)
- NXPH4 (neurexophilin 4)
- SMIM13 (small integral membrane protein 13)
- ZNF521 (zinc finger protein 521)
- CHP1 (calcineurin like EF-hand protein 1)
- EPHB6 (EPH receptor B6)
- ZNF638 (zinc finger protein 638)
- SEC61A2 (SEC61 translocon subunit alpha 2)
- RUNX1T1 (RUNX1 partner transcriptional co-repressor 1)
- SRP19 (signal recognition particle 19)
- RER1 (retention in endoplasmic reticulum sorting receptor 1)
- PHOX2B (paired like homeobox 2B)
- PSME1 (proteasome activator subunit 1)
- SAMD5 (sterile alpha motif domain containing 5)
- ST7 (suppression of tumorigenicity 7)
- FHIP1B (FHF complex subunit HOOK interacting protein 1B)
- SETD7 (SET domain containing 7, histone lysine methyltransferase)
- FBXL19 (F-box and leucine rich repeat protein 19)
- SH3PXD2A (SH3 and PX domains 2A)
- EFNB3 (ephrin B3)
- NRG3 (neuregulin 3)
- KHDRBS3 (KH RNA binding domain containing, signal transduction associated 3)
- HSPH1 (heat shock protein family H (Hsp110) member 1)
- CDH4 (cadherin 4)
- ABRAXAS2 (abraxas 2, BRISC complex subunit)
- SOX11 (SRY-box transcription factor 11)
- TMBIM1 (transmembrane BAX inhibitor motif containing 1)
- C16orf72
- CAMK1 (calcium/calmodulin dependent protein kinase I)
- C21orf33
- TRIM24 (tripartite motif containing 24)
- TBC1D4 (TBC1 domain family member 4)
- NBEA (neurobeachin)
- HCAR3

Score from -0.4 to -0.2 (93):
ABLIM1, AGPAT4, ANKRD13A, ARL5A, ARX, ATF2, BCL2, BCL9, C17orf58, CBFA2T3, CBFB, CCNT2, CHST9, CREB5, CTNNBIP1, DNM2, ELAVL3, ELF2, EPHA7, ERG, ESRRG, EZR, FAM168B, FGF18, FGF20,
FOXK2, FRS2, GAN, GID8, GPR176, GRAMD1B, HAPLN1, HAS2, HCAR2, HELLS, HMGB1, IGF2R, INSM1, ISM1, JPH3, KTN1, MAP1LC3B, MEIS1, MEIS2, MGAT3, MLXIP, NEUROG2, NIPBL, NOVA1, NR3C2,
NR4A2, NRBF2, PALM2AKAP2, PCYOX1L, PDE3A, PID1, PIK3CB, PPP2R2C, PPP3R1, PPP3R2, PRRX1, PTPRD, RAP2C, RBBP5, RBM38, RHOBTB3, RHOT1, RIMS2, RNF150, RNF217, SERTAD4, SHC1, SIRT1, SLC25A35, SLC35B3,
SLC37A3, SOX4, SPRED1, TBL1X, TCF12, TET2, TGFBRAP1, TMEM178B, TMEM64, TMTC2, TNFRSF8, TOX3, USP47, VAPB, XYLT1, YPEL2, ZFP36L1, ZNF629

Score weaker than -0.2, or not scored (219):
ABL2 ACSL4 AHSA2P AKAP1 AMN AP5M1 ARL8B ASXL3 ATG7 ATP10A ATP2B1 ATP6V1C1 ATXN1 BCL11B BCL9L BDNF BIRC6 BMPR1A BNC2 BRD4 BTBD7 CACNG2 CAMK1D CAPRIN1 CAPZA1
CCND2 CCNY CCT5 CDH2 CDX2 CDYL2 CERS6 CNTNAP1 CORO1C CPEB4 CREB1 CRTAP CSRNP3 CTC-432M15.3 CTDSPL2 DCAF8 DCC DENR DLG1 DLG5 DNAJB1 DVL3 DYRK1A EEF1E1 EFNA5
EIF1 ELAVL2 ELL2 ENAH EPC2 EPS8 EVX2 F10 FAM107B FAM117B FARP1 FAT3 FRAS1 FRK FRMD5 FUBP3 FZD4 GABBR2 GABRB2 GABRB3 GDNF GET4 GMEB1 GPBP1L1 GPM6A
GPT2 GRHL1 HGF HMGA2 HNRNPA2B1 HOOK3 IGF2BP3 IGFBP5 IKZF5 IL1RAPL1 INO80D IPO5 IRF2BP2 IRF6 ITPR1 JAK2 JARID2 KANSL2 KCNA1 KCNQ3 KIF2A KLF12 KLF3 KLHL11 KMT5A
LANCL3 LARP4B LCOR LDB3 LIN28A LOC100010760 LOC100012755 LOC100016010 LOC100018629 LOC100020173 LRP2 LRRC8A LRRC8D LSAMP LSM14A LSM5 MAPRE2 MARCHF4 MCC MFF MIDEAS MME MOCS2 MON2 MTMR6
MXI1 MYO10 MYT1L NAA40 NCOA7 NFAT5 NFATC3 NFIA NMT1 NPAS3 NR3C1 NRARP NUF2 OGT PDE4D PDS5A PICALM PLEKHG3 POLR2F POU3F2 PPARGC1A PPM1E PPM1K PPP1CC PRPF38B
PSMG1 PTGR3 PTPRG RAB10 RAB14 RANBP6 RAPGEF6 RBM24 RERE RICTOR ROBO1 ROR1 RORB RPS6KA5 RPS6KC1 RREB1 RUNX2 SATB2 SEC31B SERINC5 SIN3A SKI SLC45A4 SLC4A4 SLITRK4
SOCS4 SRPK2 STIMATE SYNCRIP TAOK1 TCERG1 TCF4 TFAP2A TGFBR1 TGFBR2 THSD4 TMEM181 TNIK TNRC6B TPM3 TPPP TPRG1L TPT1 TRIM71 TRIP12 TRPS1 TSC1 TXNIP UBE2R2 UFD1
WIPF2 WWC3 WWOX XPO4 XRN1 YWHAZ ZBTB20 ZBTB34 ZCCHC24 ZDHHC14 ZDHHC17 ZEB1 ZFHX3 ZFHX4 ZFP91 ZNF423 ZNF462 ZNHIT6 ZNRF1
